Organism: Falsiroseomonas bella. Proteins placed by automatic annotation (unreviewed entries).

Sub-pathway: D-alanine from L-alanine
Step 1 of 1: alanine racemase (EC 5.1.1.1). Genes: alr (DFH01_17300, A0A317FA14)
  L-alanine = D-alanine [RHEA:20249]

Pathway: D-alanine biosynthesis (amino-acid biosynthesis) in Falsiroseomonas bella.
